Polypeptide chain elongation in Stylonychia lemnae

Class: Protein biosynthesis. Proteins placed by automatic annotation (unreviewed entries).

Other members. Genes: Contig14176.g15107 (STYLEM_9937, A0A078AGI5)
